Pathway: Valine, leucine and isoleucine degradation - Mycoplasmoides genitalium G37
KEGG pathway mge00280
Organism: Mycoplasmoides genitalium G37 (Prokaryotes > Bacteria > Mycoplasmatota > Mycoplasmoides)
Projected from a reference pathway through KEGG orthologs, so not all of it need apply to this organism.
Class: Metabolism > Amino acid metabolism

[Reactions]
  Enzyme N6-(dihydrolipoyl)lysine => Enzyme N6-(lipoyl)lysine. Enzyme N6-(dihydrolipoyl)lysine + NAD+ <=> Enzyme N6-(lipoyl)lysine + NADH + H+ (R07618, EC 1.8.1.4). Catalysed by dihydrolipoyl dehydrogenase: lpdA (MG_271).
